superpathway of pyrimidine ribonucleotides de novo biosynthesis

Organism: Kalanchoe laxiflora
Source: KlaxifloraCyc enzyme list, placed on PMN pathways by enzyme name (computationally predicted pathway/genome database)

Reactions in order:
[UMP biosynthesis I]
1. 2 ATP + L-glutamine + hydrogen carbonate + H2O => L-glutamate + carbamoyl phosphate + 2 ADP + phosphate + 2 H+ (EC 6.3.5.5; CARBPSYN-RXN)
   enzyme: carbamoyl phosphate synthetase, encoded by Kalax.0045s0125, Kalax.0872s0018, Kalax.0032s0149, Kalax.0014s0196, Kalax.0393s0002, Kalax.0394s0008, Kalax.0109s0037, Kalax.0055s0136, Kalax.0210s0043
2. L-aspartate + carbamoyl phosphate => H+ + N-carbamoyl-L-aspartate + phosphate (EC 2.1.3.2; ASPCARBTRANS-RXN)
   enzyme: aspartate carbamoyltransferase, encoded by Kalax.0093s0040
3. H+ + N-carbamoyl-L-aspartate => (S)-dihydroorotate + H2O (EC 3.5.2.3; DIHYDROOROT-RXN)
   enzyme: dihydroorotase, encoded by Kalax.0431s0020, Kalax.0261s0006
4. an electron-transfer quinone + (S)-dihydroorotate [in] => an electron-transfer quinol + orotate [in] (EC 1.3.5.2; DIHYDROOROTATE-DEHYDROGENASE-RXN; location: inner membrane (sensu Gram-negative Bacteria))
   enzyme: dihydroorotate dehydrogenase, encoded by Kalax.0100s0016, Kalax.0308s0037, Kalax.0644s0020
5. 5-phospho-α-D-ribose 1-diphosphate + orotate => orotidine 5'-phosphate + diphosphate (EC 2.4.2.10; OROPRIBTRANS-RXN)
   enzyme: orotate phosphoribosyltransferase, encoded by Kalax.0024s0127, Kalax.0899s0010, Kalax.0090s0053, Kalax.0399s0018
6. orotidine 5'-phosphate + H+ => UMP + CO2 (EC 4.1.1.23; OROTPDECARB-RXN)
   enzyme: orotidine-5'-phosphate decarboxylase, encoded by Kalax.0024s0127, Kalax.0899s0010, Kalax.0090s0053, Kalax.0399s0018
[UTP and CTP de novo biosynthesis]
7. ATP + UMP => ADP + UDP (EC 2.7.4.22, 2.7.4.14; RXN-12002)
   enzyme: UMP kinase, encoded by Kalax.0100s0053, Kalax.0026s0115, Kalax.0118s0054, Kalax.0323s0003, Kalax.0096s0030, Kalax.0131s0005, Kalax.0117s0005, Kalax.1033s0003, Kalax.0596s0034, Kalax.0870s0003, Kalax.1524s0004, Kalax.0091s0063, Kalax.0182s0024, Kalax.0181s0045, Kalax.0210s0052
8. ATP + UDP => ADP + UTP (EC 2.7.4.6; UDPKIN-RXN)
   no enzyme is linked to this step in the database
9. ATP + UTP + L-glutamine + H2O => 2 H+ + ADP + phosphate + CTP + L-glutamate (EC 6.3.4.2; CTPSYN-RXN)
   enzyme: CTP synthetase, encoded by Kalax.0039s0035, Kalax.0512s0003, Kalax.0040s0066, Kalax.0397s0033, Kalax.0472s0008, Kalax.0301s0030

Genes (40): Kalax.0045s0125, Kalax.0872s0018, Kalax.0032s0149, Kalax.0014s0196, Kalax.0393s0002, Kalax.0394s0008, Kalax.0109s0037, Kalax.0055s0136, Kalax.0210s0043, Kalax.0093s0040, Kalax.0431s0020, Kalax.0261s0006, Kalax.0100s0016, Kalax.0308s0037, Kalax.0644s0020, Kalax.0024s0127, Kalax.0899s0010, Kalax.0090s0053, Kalax.0399s0018, Kalax.0100s0053, Kalax.0026s0115, Kalax.0118s0054, Kalax.0323s0003, Kalax.0096s0030, Kalax.0131s0005, Kalax.0117s0005, Kalax.1033s0003, Kalax.0596s0034, Kalax.0870s0003, Kalax.1524s0004, Kalax.0091s0063, Kalax.0182s0024, Kalax.0181s0045, Kalax.0210s0052, Kalax.0039s0035, Kalax.0512s0003, Kalax.0040s0066, Kalax.0397s0033, Kalax.0472s0008, Kalax.0301s0030

Identifier: PWY0-162
Synonyms: pyrimidine biosynthesis
Pathway class: Pyrimidine Ribonucleotide De Novo Biosynthesis
Part of: superpathway of pyrimidine deoxyribonucleotides de novo biosynthesis
Sub-pathways: UTP and CTP de novo biosynthesis; UMP biosynthesis I
Linked pathways: L-glutamine -> L-glutamine biosynthesis I; L-aspartate -> L-aspartate biosynthesis; CTP -> UTP and CTP dephosphorylation I -> pyrimidine deoxyribonucleotides de novo biosynthesis I
Evidence in the reference record: computational

Summary (from the reference record of this pathway):
General Background Pyrimidine and purine nucleoside triphosphates are the activated precursors of DNA and RNA. The pyrimidine deoxyribonucleoside triphosphates dCTP and dTTP are incorporated into DNA while the ribonucleoside triphosphates CTP and UTP are incorporated into RNA. In addition, their diphosphates form activated derivatives of other molecules, such as UDP-α-D-glucose, CMP-3-deoxy-β-D-manno-octulosonate and dTDP-α-D-fucopyranose, for use in biosynthesis of polysaccharides, glycoproteins and phospholipids [PMID 9576794, 12369616, 16024685, 16669783]. In addition to de novo biosynthesis, salvage pathways reutilize exogenous free bases and nucleosides and some of the resulting pyrimidine nucleotides can enter the de novo biosynthesis pathways (see pyrimidine ribonucleosides salvage I, pyrimidine nucleobases salvage I and pyrimidine deoxyribonucleosides salvage). The de novo biosynthetic pathways consume relatively large amounts of high energy phosphate and reducing power, and thus organisms prefer to use salvage pathways when possible. However, the de novo biosynthetic pathways are necessary when exogenous precursors are limiting. In order to conserve resources, the de novo pathways are regulated both by allosteric enzymes and at the gene expression level. These essential, evolutionarily conserved biosynthetic and salvage pathways are found in both prokaryotes and eukaryotes. The pyrimidine nucleotide de novo biosynthetic pathway derives in part from the central metabolic precursors oxaloacetate and D-ribose 5-phosphate. L-aspartate, a precursor of pyrimidine ribonucleotides, is derived from oxaloacetate, which is generated in the TCA cycle. About This Pathway The de novo biosynthesis of UMP appears to be one of the most ancient biochemical pathways as it is evolutionary conserved in all species. The pathway converts hydrogencarbonate, L-glutamine, L-aspartate and 5-phospho-α-D-ribose 1-diphosphate (PRPP) to UMP (UMP), a pyrimidine nucleotide that can be subsequently converted to all other pyrimidine nucleotides. The enzyme UMP kinase catalyzes the phosphorylation of UMP to form UDP. The eukaryotic enzyme also catalyzes the phosphorylation of CMP to CDP, and was thus named UMP/CMP kinase [PMID 15604701]. The penultimate enzyme in this pathway, nucleoside diphosphate kinase (NDK), catalyzes a reaction in which the terminal phosphate of a nucleoside triphosphate is transferred to a nucleoside diphosphate - in this case, the transfer of a phosphate from the purine ATP to the pyrimidine UDP, forming UTP. The enzyme has a broad substrate specificity, and is involved in the biosynthesis of several nucleoside-triphosphates, including formation of CTP from CDP. Interconversion between thymidine and cytidine nucleotides is possible only at the level of nucleoside triphosphates, by the glutamine (or ammonia)-dependent enzyme CTP synthase.
